Acetyl-CoA biosynthesis in Sinorhizobium alkalisoli

Class: Metabolic intermediate biosynthesis. Proteins placed by automatic annotation (unreviewed entries).

Sub-pathway: acetyl-CoA from acetate
Step 1 of 2: acetate kinase (EC 2.7.2.1). Genes: ackA (A8M32_07060, A0A1E3VEK4)
  acetate + ATP = acetyl phosphate + ADP [RHEA:11352]
